Nucleotide Salvage Pathway in Mycobacterium fallax DSM 44179
Subsystem of EMBL GEMs Mycobacterium fallax DSM 44179, a genome-scale metabolic model of Mycobacterium fallax DSM 44179. It holds 71 reactions and 44 genes.
The model file names no subsystems; reactions are grouped by the subsystem or pathway that their identifiers have in BiGG, VMH, KEGG or MetaCyc, so a group may be only a fragment of its pathway.

1. Adenosine deaminase (ADA), EC 3.5.4.4
   Adenosine + H+ + H2O => Inosine + Ammonium  (cytosol)
   Genes: WP_085095309.1

2. Inosine hydrolase (INSH), EC 3.2.2.8
   H2O + Inosine => Hypoxanthine + D-Ribose  (cytosol)
   Genes: WP_085095358.1

3. Hypoxanthine phosphoribosyltransferase (Hypoxanthine) (HXPRT), EC 2.4.2.8
   Hypoxanthine + 5-Phospho-alpha-D-ribose 1-diphosphate => IMP + Diphosphate  (cytosol)
   Genes: WP_085094873.1

4. Purine-nucleoside phosphorylase (Inosine) (PUNP5), EC 2.4.2.15
   Inosine + Phosphate <=> Hypoxanthine + Alpha-D-Ribose 1-phosphate  (cytosol)
   Genes: WP_085095292.1

5. Purine-nucleoside phosphorylase (Deoxyinosine) (PUNP6), EC 2.4.2.4
   Deoxyinosine + Phosphate <=> 2-Deoxy-D-ribose 1-phosphate + Hypoxanthine  (cytosol)
   Genes: WP_085095292.1

6. Purine-nucleoside phosphorylase (Deoxyadenosine) (PUNP2), EC 2.4.2.1
   Deoxyadenosine + Phosphate <=> 2-Deoxy-D-ribose 1-phosphate + Adenine  (cytosol)
   Genes: WP_085095292.1

7. Purine-nucleoside phosphorylase (Deoxyguanosine) (PUNP4), EC 2.4.2.4
   Deoxyguanosine + Phosphate <=> 2-Deoxy-D-ribose 1-phosphate + Guanine  (cytosol)
   Genes: WP_085095292.1

8. Thymidine phosphorylase (TMDPP), EC 2.4.2.4
   Phosphate + Thymidine <=> 2-Deoxy-D-ribose 1-phosphate + Thymine  (cytosol)
   Genes: WP_085095311.1

9. Purine-nucleoside phosphorylase (Guanosine) (PUNP3), EC 2.4.2.15
   Guanosine + Phosphate <=> Guanine + Alpha-D-Ribose 1-phosphate  (cytosol)
   Genes: WP_085095292.1

10. Purine-nucleoside phosphorylase (Adenosine) (PUNP1), EC 2.4.2.1
   Adenosine + Phosphate <=> Adenine + Alpha-D-Ribose 1-phosphate  (cytosol)
   Genes: WP_085095292.1

11. Adenine phosphoribosyltransferase (ADPT), EC 2.4.2.8
   Adenine + 5-Phospho-alpha-D-ribose 1-diphosphate => AMP + Diphosphate  (cytosol)
   Genes: WP_085094020.1

12. Purine-nucleoside phosphorylase (Xanthosine) (PUNP7), EC 2.4.2.1
   Phosphate + Xanthosine <=> Alpha-D-Ribose 1-phosphate + Xanthine  (cytosol)
   Genes: WP_085095292.1

13. Adenylate kinase (ADK1), EC 2.7.4.3
   AMP + ATP <=> 2 ADP  (cytosol)
   Genes: WP_085096462.1

14. Adentylate kinase (GTP) (ADK3), EC 2.7.4.4
   AMP + GTP <=> ADP + GDP  (cytosol)
   Genes: WP_085096462.1

15. Adenylate cyclase (ADNCYC), EC 4.6.1.1
   ATP => CAMP + Diphosphate  (cytosol)
   Genes: WP_085093336.1 or WP_085094801.1 or WP_085097969.1

16. 3',5'-cyclic-nucleotide phosphodiesterase (PDE1), EC 3.1.4.53
   CAMP + H2O => AMP + H+  (cytosol)

17. Adenosine kinase (ADNK1), EC 2.7.1.74
   Adenosine + ATP => ADP + AMP + H+  (cytosol)
   Genes: WP_085101247.1

18. ADPribose diphosphatase (ADPRDP), EC 3.6.1.13
   ADPribose + H2O => AMP + 2 H+ + Alpha-D-Ribose 5-phosphate  (cytosol)
   Genes: WP_085092971.1 or WP_085097476.1 or WP_085098396.1 or WP_085100010.1

19. Ap4A synthetase (AP4AS), EC 2.7.7
   2 ATP + H+ => P1,P4-Bis(5'-adenosyl) tetraphosphate + Diphosphate  (cytosol)
   Genes: WP_085094789.1

20. Ap4A hydrolase (AP4AH), EC 3.6.1.41
   P1,P4-Bis(5'-adenosyl) tetraphosphate + H2O => 2 ADP + 2 H+  (cytosol)
   Genes: WP_085094475.1 or WP_085097874.1

21. ATP amine hydrolysis (spontaneous) (ATPHs), EC 3.5.4.18
   ATP + H+ + H2O => ITP + Ammonium  (cytosol)
   Genes: none (spontaneous)

22. Adentylate kinase (ITP) (ADK4)
   AMP + ITP <=> ADP + IDP  (cytosol)
   Genes: WP_085096462.1

23. Nucleoside-triphosphatase (ITP) (NTP10), EC 3.6.1.5
   H2O + ITP => H+ + IDP + Phosphate  (cytosol)
   Genes: WP_085095189.1

24. Nucleoside triphosphate pyrophosphorylase (itp) (NTPP9), EC 3.6.1.8
   H2O + ITP => H+ + IMP + Diphosphate  (cytosol)
   Genes: WP_085093371.1

25. Cytosine deaminase (CSND), EC 3.5.4.1
   Cytosine + H+ + H2O => Ammonium + Uracil  (cytosol)
   Genes: WP_085093191.1

26. Uracil phosphoribosyltransferase (UPPRT), EC 2.4.2.9
   5-Phospho-alpha-D-ribose 1-diphosphate + Uracil => Diphosphate + UMP  (cytosol)
   Genes: WP_085094091.1 or WP_085095294.1

27. UMP kinase (UMPK), EC 2.7.4.4
   ATP + UMP <=> ADP + UDP  (cytosol)
   Genes: WP_085093899.1 or WP_085097495.1

28. Cytidine deaminase (CYTD), EC 3.5.4.5
   Cytidine + H+ + H2O => Ammonium + Uridine  (cytosol)
   Genes: WP_085095313.1

29. Uridine kinase  ATPUridine (URIK1), EC 2.7.1.48
   ATP + Uridine => ADP + H+ + UMP  (cytosol)

30. Cytidylate kinase (CMP) (CYTK1), EC 2.7.4.25
   ATP + CMP <=> ADP + CDP  (cytosol)
   Genes: WP_085097495.1

31. Nucleoside-diphosphate kinase (ATP:CDP) (NDPK3), EC 2.7.4.6
   ATP + CDP <=> ADP + CTP  (cytosol)
   Genes: WP_085100365.1

32. Nucleoside-triphosphatase (CTP) (NTP5), EC 3.6.1.5
   CTP + H2O => CDP + H+ + Phosphate  (cytosol)
   Genes: WP_085095189.1

33. Ribonucleoside-diphosphate reductase (CDP) (RNDR3), EC 1.17.4.1
   CDP + Reduced thioredoxin => DCDP + H2O + Oxidized thioredoxin  (cytosol)
   Genes: WP_085092961.1 or WP_085098545.1 or (WP_085096933.1 and WP_085096982.1)

34. Cytidylate kinase (dCMP) (CYTK2), EC 2.7.4.25
   ATP + DCMP <=> ADP + DCDP  (cytosol)
   Genes: WP_085097495.1

35. Nucleoside-diphosphate kinase (ATP:dCDP) (NDPK7), EC 2.7.4.6
   ATP + DCDP <=> ADP + DCTP  (cytosol)
   Genes: WP_085100365.1

36. DCTP deaminase (DCTPD), EC 3.5.4.13
   DCTP + H+ + H2O => DUTP + Ammonium  (cytosol)
   Genes: WP_085094584.1

37. DUTP diphosphatase (DUTPDP), EC 3.6.1.23
   DUTP + H2O => DUMP + H+ + Diphosphate  (cytosol)
   Genes: WP_085094255.1

38. Thymidylate synthase (TMDS), EC 2.1.1.45
   DUMP + 5,10-Methylenetetrahydrofolate => 7,8-Dihydrofolate + DTMP  (cytosol)
   Genes: WP_085092542.1 or WP_085094385.1 or WP_085094398.1

39. DTMP kinase (DTMPK), EC 2.7.4.9
   ATP + DTMP <=> ADP + DTDP  (cytosol)
   Genes: WP_085095215.1

40. Nucleoside-diphosphate kinase (ATP:dTDP) (NDPK4), EC 2.7.4.6
   ATP + DTDP <=> ADP + DTTP  (cytosol)
   Genes: WP_085100365.1

41. Nucleoside triphosphate pyrophosphorylase (dttp) (NTPP7), EC 3.6.1.19
   DTTP + H2O => DTMP + H+ + Diphosphate  (cytosol)
   Genes: WP_085092657.1

42. Nucleoside-diphosphate kinase (ATP:dUDP) (NDPK6), EC 2.7.4.6
   ATP + DUDP <=> ADP + DUTP  (cytosol)
   Genes: WP_085100365.1

43. Nucleoside triphosphate pyrophosphorylase (dctp) (NTPP3), EC 3.6.1.65
   DCTP + H2O => DCMP + H+ + Diphosphate  (cytosol)
   Genes: WP_085092657.1 or WP_085100010.1

44. Nucleoside triphosphate pyrophosphorylase (ctp) (NTPP4), EC 3.6.1.8
   CTP + H2O => CMP + H+ + Diphosphate  (cytosol)
   Genes: WP_085092657.1 or WP_085100010.1

45. Ribonucleoside triphosphate reductase  CTP (RNTR3), EC 1.17.4.2
   CTP + Reduced thioredoxin => DCTP + H2O + Oxidized thioredoxin  (cytosol)
   Genes: WP_085098545.1

46. Deoxyadenosine deaminase (DADA), EC 3.5.4.4
   Deoxyadenosine + H+ + H2O => Deoxyinosine + Ammonium  (cytosol)

47. GTP diphosphohydrolase (GTPH1), EC 3.6.1.5
   GTP + 2 H2O => GMP + 2 H+ + 2 Phosphate  (cytosol)
   Genes: WP_085094022.1

48. Guanylate kinase (GMP:ATP) (GK1), EC 2.7.4.8
   ATP + GMP <=> ADP + GDP  (cytosol)
   Genes: WP_085094105.1

49. GTP amine hydrolysis (spontaneous) (GTPHs)
   GTP + H+ + H2O => Ammonium + XTP  (cytosol)
   Genes: none (spontaneous)

50. Nucleoside triphosphate pyrophosphorylase (xtp) (NTPP11), EC 3.6.1.66
   H2O + XTP => H+ + Diphosphate + Xanthosine 5'-phosphate  (cytosol)
   Genes: WP_085093371.1

51. Nucleoside-diphosphate kinase (ATP:GDP) (NDPK1), EC 2.7.4.6
   ATP + GDP <=> ADP + GTP  (cytosol)
   Genes: WP_085100365.1

52. Nucleoside-diphosphate kinase (ATP:UDP) (NDPK2), EC 2.7.4.6
   ATP + UDP <=> ADP + UTP  (cytosol)
   Genes: WP_085100365.1

53. Nucleoside triphosphate pyrophosphorylase (utp) (NTPP8), EC 3.6.1.8
   H2O + UTP => H+ + Diphosphate + UMP  (cytosol)
   Genes: WP_085092657.1

54. Ribonucleoside triphosphate reductase  UTP (RNTR4), EC 1.17.4.2
   Reduced thioredoxin + UTP => DUTP + H2O + Oxidized thioredoxin  (cytosol)
   Genes: WP_085098545.1

55. Nicotinate-nucleotide adenylyltransferase (NNATr), EC 2.7.7.18
   ATP + H+ + Nicotinate D-ribonucleotide <=> Deamino-NAD+ + Diphosphate  (cytosol)
   Genes: WP_085100792.1

56. Nucleoside-triphosphatase (GTP) (NTP3), EC 3.6.5.6
   GTP + H2O => GDP + H+ + Phosphate  (cytosol)
   Genes: WP_085095189.1

57. Nucleoside triphosphate pyrophosphorylase (gtp) (NTPP2), EC 3.6.1.8
   GTP + H2O => GMP + H+ + Diphosphate  (cytosol)
   Genes: WP_085092657.1 or WP_085092971.1 or WP_085096014.1

58. Nucleoside triphosphate pyrophosphorylase (atp) (NTPP6), EC 3.6.1.8
   ATP + H2O => AMP + H+ + Diphosphate  (cytosol)
   Genes: WP_085092657.1

59. Nucleoside triphosphate tripolyhydrolase (NTPTP2)
   GTP + H2O => Guanosine + Inorganic triphosphate  (cytosol)
   Genes: WP_085100533.1

60. Ribonucleoside-diphosphate reductase (ADP) (RNDR1), EC 1.17.4.1
   ADP + Reduced thioredoxin => DADP + H2O + Oxidized thioredoxin  (cytosol)
   Genes: WP_085092961.1 or WP_085098545.1

61. Deoxyadenylate kinase (DADK), EC 2.7.4.3
   ATP + DAMP <=> ADP + DADP  (cytosol)
   Genes: WP_085092973.1

62. Nucleoside-diphosphate kinase (ATP:dADP) (NDPK8), EC 2.7.4.6
   ATP + DADP <=> ADP + DATP  (cytosol)
   Genes: WP_085100365.1

63. Nucleoside triphosphate pyrophosphorylase (datp) (NTPP5), EC 3.6.1.19
   DATP + H2O => DAMP + H+ + Diphosphate  (cytosol)
   Genes: WP_085092657.1

64. Ribonucleoside-diphosphate reductase (GDP) (RNDR2), EC 1.17.4.1
   GDP + Reduced thioredoxin => DGDP + H2O + Oxidized thioredoxin  (cytosol)
   Genes: WP_085092961.1 or WP_085098545.1 or (WP_085096933.1 and WP_085096982.1)

65. Deoxyguanylate kinase (dGMP:ATP) (DGK1), EC 2.7.4.8
   ATP + DGMP <=> ADP + DGDP  (cytosol)
   Genes: WP_085094105.1

66. Nucleoside-diphosphate kinase (ATP:dGDP) (NDPK5), EC 2.7.4.6
   ATP + DGDP <=> ADP + DGTP  (cytosol)
   Genes: WP_085100365.1

67. Nucleoside triphosphate pyrophosphorylase (dgtp) (NTPP1), EC 3.6.1.19
   DGTP + H2O => DGMP + H+ + Diphosphate  (cytosol)
   Genes: WP_085092657.1 or WP_085092971.1 or WP_085096014.1

68. Nucleoside triphosphate tripolyhydrolase (NTPTP1), EC 3.1.5.1
   DGTP + H2O => Deoxyguanosine + Inorganic triphosphate  (cytosol)
   Genes: WP_085100533.1

69. Ribonucleoside-diphosphate reductase (UDP) (RNDR4), EC 1.17.4.1
   Reduced thioredoxin + UDP => DUDP + H2O + Oxidized thioredoxin  (cytosol)
   Genes: WP_085092961.1 or WP_085098545.1

70. Ribonucleoside triphosphate reductase  ATP (RNTR1), EC 1.17.4.2
   ATP + Reduced thioredoxin => DATP + H2O + Oxidized thioredoxin  (cytosol)
   Genes: WP_085098545.1

71. Ribonucleoside triphosphate reductase  GTP (RNTR2), EC 1.17.4.2
   GTP + Reduced thioredoxin => DGTP + H2O + Oxidized thioredoxin  (cytosol)
   Genes: WP_085098545.1